# Cellular respiration > oxidative phosphorylation > alternative NAD(P)H dehydrogenase activities > type-II NAD(P)H dehydrogenase activities > NAD(P)H dehydrogenase (NDC)

Organism: Coffea canephora
Source: MapMan bin assignment (PLAZA 5.0)

Genes assigned to this bin (1):
- Cc07_g19500

Identifier: 2.4.2.1.3
Parent bin: Cellular respiration > oxidative phosphorylation > alternative NAD(P)H dehydrogenase activities > type-II NAD(P)H dehydrogenase activities
